# A6J676
Organism: Rattus norvegicus (translated from human by orthology)
Identifier: A6J676

Regulation collected from pathway and interaction resources:
Plxnd1 acts on A6J676 [HPRD, Lit-BM-17, Ramilowski2015, SPIKE; PMID 17318185]
Binding partners, no direction known: A6HDS9 [HPRD, SPIKE; PMID 12893810, 16713569, 18617884]; Timd2 [HPRD, SPIKE; PMID 12893810, 16713569, 18617884]